# Amino acid metabolism > biosynthesis > glutamate family > histidine > histidinol dehydrogenase

Organism: Glycine max
Source: MapMan bin assignment (PLAZA 5.0)

Genes assigned to this bin (3):
- LOC100793496 (histidinol dehydrogenase, chloroplastic)
- LOC100816684 (histidinol dehydrogenase, chloroplastic)
- LOC100802665 (histidinol dehydrogenase, chloroplastic)

Identifier: 4.1.1.2.9
Parent bin: Amino acid metabolism > biosynthesis > glutamate family > histidine
